NAD metabolism in Lascolabacillus massiliensis DSM 100190
Subsystem of AGORA2 Lascolabacillus massiliensis DSM 100190, a genome-scale metabolic model of Lascolabacillus massiliensis DSM 100190, version 2.01. It holds 19 reactions and 18 genes.
Reactions are grouped by the subsystem they have in other AGORA2 strains.

- L-aspartate + H2O + O2 -> Hydrogen peroxide + Ammonium + Oxaloacetate in the cytoplasm. L-aspartate oxidase (EC 1.4.3.16), encoded by BN1354_RS09325.
- L-aspartate + Fumarate -> H+ + Iminoaspartate + Succinate in the cytoplasm. L-aspartate oxidase (EC 1.4.3.16), no gene assigned.
- Dihydroxyacetone phosphate + Iminoaspartate -> 2 H2O + phosphate + quinolinate(2-) in the cytoplasm. quinolinate synthase (EC 4.1.99.-), encoded by BN1354_RS10310.
- 2 H+ + 5-Phospho-alpha-D-ribose 1-diphosphate + quinolinate(2-) -> CO2 + Nicotinate D-ribonucleotide + Diphosphate in the cytoplasm. Nicotinate-Nucleotide Diphosphorylase (Carboxylating) (EC 2.4.2.19), encoded by BN1354_RS11740.
- ATP + H+ + Nicotinate D-ribonucleotide -> Deamino-NAD+ + Diphosphate in the cytoplasm. Nicotinate-Nucleotide Adenylyltransferase (EC 2.7.7.1, 2.7.7.18), encoded by BN1354_RS07330.
- ATP + Deamino-NAD+ + Ammonium -> AMP + H+ + NAD+ + Diphosphate in the cytoplasm. NAD synthase (nh3) (EC 6.3.1.5, 6.3.5.1), encoded by BN1354_RS09605.
- 5,6-Dimethylbenzimidazole + Nicotinate D-ribonucleotide -> N1-(5-Phospho-alpha-D-ribosyl)-5,6-dimethylbenzimidazole + H+ + Nicotinate in the cytoplasm. Nicotinate-nucleotide dimethylbenzimidazole phosphoribosyltransferase (EC 2.4.2.21), no gene assigned.
- ATP + H2O + Nicotinate + 5-Phospho-alpha-D-ribose 1-diphosphate -> ADP + Nicotinate D-ribonucleotide + phosphate + Diphosphate in the cytoplasm. nicotinic acid mononucleotide pyrophosphorylase (EC 6.3.4.21), encoded by BN1354_RS05510.
- H2O + Nicotinate D-ribonucleotide -> Nicotinate D-ribonucleoside + phosphate in the cytoplasm. Nicotinate D-Ribonucleotide Phosphohydrolase (EC 3.1.3.-, 3.1.3.5), encoded by BN1354_RS00945 or BN1354_RS00950 or BN1354_RS11100.
- H+ + Nicotinate + alpha-D-Ribose 1-phosphate <-> Nicotinate D-ribonucleoside + phosphate in the cytoplasm. nucleotide phosphatase (EC 2.4.2.1), encoded by BN1354_RS00165 or BN1354_RS08720.
- H+ + Nicotinate + 5-Phospho-alpha-D-ribose 1-diphosphate -> Nicotinate D-ribonucleotide + Diphosphate in the cytoplasm. NAPRTase (EC 2.4.2.11), encoded by BN1354_RS05510.
- L-aspartate + O2 -> Hydrogen peroxide + H+ + Iminoaspartate in the cytoplasm. L-aspartate oxidase (EC 1.4.3.16), encoded by BN1354_RS09325.
- ATP + NAD+ -> ADP + H+ + NADP+ in the cytoplasm. NAD Kinase (EC 2.7.1.23), encoded by BN1354_RS01615.
- dTTP + NAD+ -> dTDP + H+ + NADP+ in the cytoplasm. NAD kinase (dTTP) (EC 2.7.1.23), encoded by BN1354_RS01615.
- ATP + H+ + NMN -> NAD+ + Diphosphate in the cytoplasm. nicotinamide-nucleotide adenylyltransferase (EC 2.7.7.1, 2.7.7.18), encoded by BN1354_RS07330.
- Hydrogen peroxide + H+ + NADH -> 2 H2O + NAD+ in the cytoplasm. NADH peroxidase, encoded by BN1354_RS05735 or BN1354_RS05730.
- phosphate + N-Ribosylnicotinamide <-> H+ + Nicotinamide + alpha-D-Ribose 1-phosphate in the cytoplasm. Purine-Nucleoside Phosphorylase (EC 2.4.2.-, 2.4.2.1), encoded by BN1354_RS00165 or BN1354_RS08720.
- H2O + Nicotinamide -> Nicotinate + Ammonium in the cytoplasm. nicotinamidase (EC 3.5.1.19), encoded by BN1354_RS09745.
- NAD+ + NADPH <-> NADH + NADP+ in the cytoplasm. NAD(P) transhydrogenase (B-specific) (EC 1.6.1.1), encoded by BN1354_RS04115 or BN1354_RS04110 or BN1354_RS04105.

Genes: BN1354_RS09325, BN1354_RS01615, BN1354_RS09605, BN1354_RS05510, BN1354_RS07330, BN1354_RS09745, BN1354_RS11740, BN1354_RS00165, BN1354_RS08720, BN1354_RS05735, BN1354_RS05730, BN1354_RS00945, BN1354_RS00950, BN1354_RS11100, BN1354_RS10310, BN1354_RS04115, BN1354_RS04110, BN1354_RS04105